Organism: Halalkalibacter krulwichiae. Proteins placed by automatic annotation (unreviewed entries).

Sub-pathway: L-valine from pyruvate
Step 1 of 4: acetolactate synthase (EC 2.2.1.6). Genes: ilvH (BkAM31D_18285, A0A1X9MDW8), ilvB_2 (BkAM31D_18290, A0A1X9MDZ8)
  2 pyruvate + H(+) = (2S)-2-acetolactate + CO2 [RHEA:25249]
Step 2 of 4: ketol-acid reductoisomerase (NADP(+)) (EC 1.1.1.86); ketol-acid reductoisomerase [NAD(P)(+)] (EC 1.1.1.383). Genes: ilvC (BkAM31D_18280, A0A1X9MG78)
  (2R)-2,3-dihydroxy-3-methylbutanoate + NADP(+) = (2S)-2-acetolactate + NADPH + H(+) [RHEA:22068]
  (2R,3R)-2,3-dihydroxy-3-methylpentanoate + NADP(+) = (S)-2-ethyl-2-hydroxy-3-oxobutanoate + NADPH + H(+) [RHEA:13493]
Step 3 of 4: dihydroxy-acid dehydratase (EC 4.2.1.9). Genes: ilvD (BkAM31D_18300, A0A1X9MDW7)
  (2R)-2,3-dihydroxy-3-methylbutanoate = 3-methyl-2-oxobutanoate + H2O [RHEA:24809]
  (2R,3R)-2,3-dihydroxy-3-methylpentanoate = (S)-3-methyl-2-oxopentanoate + H2O [RHEA:27694]
Step 4 of 4: branched-chain-amino-acid transaminase (EC 2.6.1.42). Genes: ilvE (BkAM31D_18305, A0A1X9MDY2)
  L-isoleucine + 2-oxoglutarate = (S)-3-methyl-2-oxopentanoate + L-glutamate [RHEA:24801]
  L-leucine + 2-oxoglutarate = 4-methyl-2-oxopentanoate + L-glutamate [RHEA:18321]
  L-valine + 2-oxoglutarate = 3-methyl-2-oxobutanoate + L-glutamate [RHEA:24813]
Step 4 of 4: branched-chain-amino-acid transaminase (EC 2.6.1.42). Genes: ilvK (BkAM31D_13120, A0A1X9MB95)
  L-valine + 2-oxoglutarate = 3-methyl-2-oxobutanoate + L-glutamate [RHEA:24813]
  L-leucine + 2-oxoglutarate = 4-methyl-2-oxopentanoate + L-glutamate [RHEA:18321]
  L-isoleucine + 2-oxoglutarate = (S)-3-methyl-2-oxopentanoate + L-glutamate [RHEA:24801]

Pathway: L-valine biosynthesis (amino-acid biosynthesis) in Halalkalibacter krulwichiae.
